MapMan bin: Coenzyme metabolism > chlorophyll metabolism > chlorophyll catabolism > chlorophyll b reductase complex > component NYC1
Species: Triticum turgidum
Database: MapMan bin assignment (PLAZA 5.0)
Identifier: 7.13.2.4.1
Parent bin: Coenzyme metabolism > chlorophyll metabolism > chlorophyll catabolism > chlorophyll b reductase complex

Genes assigned to this bin (2):
- TRITD3Bv1G069200
- TRITD3Av1G063240
